One subsystem of EMBL GEMs Staphylococcus lutrae ATCC 700373, a genome-scale metabolic model of Staphylococcus lutrae ATCC 700373: 18 reactions and 2 genes.
The model file names no subsystems; reactions are grouped by the subsystem or pathway that their identifiers have in BiGG, VMH, KEGG or MetaCyc, so a group may be only a fragment of its pathway.

1. Iron (II) transport via ABC system (periplasm)
   ATP [cytosol] + H2O [cytosol] + Fe2+ [periplasm] -> ADP [cytosol] + Fe2+ [cytosol] + H+ [cytosol] + Phosphate [cytosol]
   Genes: WP_085236098.1

2. Ferrichrome transport via ABC system (periplasm), EC 3.6.3.34
   ATP [cytosol] + H2O [cytosol] + Ferrichrome [periplasm] -> ADP [cytosol] + Ferrichrome [cytosol] + H+ [cytosol] + Phosphate [cytosol]

3. Ferrichrome reductase
   2 Ferrichrome + Reduced riboflavin -> 2 Fe2+ + 2 Ferrichrome minus Fe(III) + 2 H+ + Riboflavin  (cytosol)

4. Ferrichrome (minus Fe) secretion (to periplasm)
   Ferrichrome minus Fe(III) [cytosol] + H+ [periplasm] -> H+ [cytosol] + Ferrichrome minus Fe(III) [periplasm]

5. Ferrichrome (minus Fe) secretion (to extracellular)
   Ferrichrome minus Fe(III) [periplasm] + H+ [periplasm] -> H+ [cytosol] + Ferrichrome minus Fe(III) [extracellular space]

6. Ferrioxamine Fe III reduction and offloading
   Reduced riboflavin + 2 Ferrioxamine-E-fe -> 2 Fe2+ + 2 H+ + Riboflavin + 2 Ferrioxamine-E  (cytosol)

7. Hydrogen sulfide oxidation
   Hydrogen sulfide + 2 O2 -> 2 H+ + Sulfate  (cytosol)

8. Mercury (Hg+2) ABC transporter (periplasm)
   ATP [cytosol] + H2O [cytosol] + Hg2+ [cytosol] -> ADP [cytosol] + H+ [cytosol] + Phosphate [cytosol] + Hg2+ [periplasm]
   Genes: WP_085238187.1

9. Ammonia reversible transport (periplasm)
   Ammonium [periplasm] <-> Ammonium [cytosol]
   Genes: none (spontaneous)

10. Nickle (Ni+2) ABC transporter (periplasm), EC 3.6.3.24
   ATP [cytosol] + H2O [cytosol] + Nickel [cytosol] -> ADP [cytosol] + H+ [cytosol] + Phosphate [cytosol] + Nickel [periplasm]
   Genes: WP_085238187.1

11. Phosphate transport via ABC system (uptake, periplasm), EC 3.6.3.27
   ATP [cytosol] + H2O [cytosol] + Phosphate [periplasm] -> ADP [cytosol] + H+ [cytosol] + 2 Phosphate [cytosol]

12. Zinc (Zn+2) ABC transporter, efflux (periplasm), EC 3.6.3.5
   ATP [cytosol] + H2O [cytosol] + Zinc [cytosol] -> ADP [cytosol] + H+ [cytosol] + Phosphate [cytosol] + Zinc [periplasm]
   Genes: WP_085238187.1

13. Cadmium (Cd+2) ABC transporter (periplasm), EC 3.6.3.46
   ATP [cytosol] + Cadmium [cytosol] + H2O [cytosol] -> ADP [cytosol] + H+ [cytosol] + Phosphate [cytosol] + Cadmium [periplasm]
   Genes: WP_085238187.1

14. Cadmium (+2) transport in via permease (no H+)
   Cadmium [periplasm] -> Cadmium [cytosol]

15. Cobalt (Co+2) ABC transporter (periplasm)
   ATP [cytosol] + Co2+ [cytosol] + H2O [cytosol] -> ADP [cytosol] + H+ [cytosol] + Phosphate [cytosol] + Co2+ [periplasm]
   Genes: WP_085238187.1

16. Cobalt transport in via permease (no H+)
   Co2+ [periplasm] -> Co2+ [cytosol]

17. Copper (Cu+2) ABC transporter (periplasm), EC 3.6.3.4
   ATP [cytosol] + Cu2+ [cytosol] + H2O [cytosol] -> ADP [cytosol] + H+ [cytosol] + Phosphate [cytosol] + Cu2+ [periplasm]
   Genes: WP_085238187.1

18. Copper transport in via permease (no H+)
   Cu2+ [periplasm] -> Cu2+ [cytosol]

Genes: WP_085238187.1, WP_085236098.1

Subsystem: Inorganic Ion Transport and Metabolism